Methylamine degradation in Micromonospora coxensis

Class: One-carbon metabolism. Proteins placed by automatic annotation (unreviewed entries).

Other members. Genes: GA0070614_4437 (A0A1C5JDW3), GA0070614_5372 (A0A1C5JVM6)
